# Protein homeostasis > protein quality control > ER Quality Control (ERQC) machinery > BiP chaperone system > ERdj3B-BiP-SDF2 chaperone complex > co-chaperone component ERdj3a

Organism: Oryza alta
Source: MapMan bin assignment (PLAZA 5.0)

Genes assigned to this bin (2):
- GWHGAZTO081872
- GWHGAZTO032833

Identifier: 19.1.1.2.1.2
Parent bin: Protein homeostasis > protein quality control > ER Quality Control (ERQC) machinery > BiP chaperone system > ERdj3B-BiP-SDF2 chaperone complex
